UDP-alpha-D-glucuronate biosynthesis in Buteo japonicus

Class: Nucleotide-sugar biosynthesis. Proteins placed by automatic annotation (unreviewed entries).

Sub-pathway: UDP-alpha-D-glucuronate from UDP-alpha-D-glucose
Step 1 of 1: UDP-glucose 6-dehydrogenase (EC 1.1.1.22). Genes: ENSBJAG00000001756.1 (A0A8C0ANR6)
  UDP-alpha-D-glucose + 2 NAD(+) + H2O = UDP-alpha-D-glucuronate + 2 NADH + 3 H(+) [RHEA:23596]
